Pathway: Bacterial invasion of epithelial cells - Triticum aestivum (bread wheat)
KEGG pathway taes05100
Organism: Triticum aestivum (bread wheat) (Eukaryotes > Plants > Monocots > Grass family)
Derived from the reference map by orthology, which does not show that the pathway is active here.
Class: Human Diseases > Infectious disease: bacterial

Many pathogenic bacteria can invade phagocytic and non-phagocytic cells and colonize them intracellularly, then become disseminated to other cells. Invasive bacteria induce their own uptake by non-phagocytic host cells (e.g. epithelial cells) using two mechanisms referred to as zipper model and trigger model. Listeria, Staphylococcus, Streptococcus, and Yersinia are examples of bacteria that enter using the zipper model. These bacteria express proteins on their surfaces that interact with cellular receptors, initiating signalling cascades that result in close apposition of the cellular membrane around the entering bacteria. Shigella and Salmonella are the examples of bacteria entering cells using the trigger model. These bacteria use type III secretion systems to inject protein effectors that interact with the actin cytoskeleton.

Genes:
123138291: dynamin-2B-like [K01528; EC 3.6.5.5]
123145545: dynamin-2B-like [K01528; EC 3.6.5.5]
123149486: dynamin-2A-like [K01528; EC 3.6.5.5]
123155865: dynamin-2A-like [K01528; EC 3.6.5.5]
123163901: dynamin-2A-like [K01528; EC 3.6.5.5]
543429: dynamin-2A [K01528; EC 3.6.5.5]
100682409: rac-like GTP-binding protein 4 [K04392]
123054872: uncharacterized protein LOC123054872 [K04392]
123060794: rac-like GTP-binding protein 1 [K04392]
123061668: rac-like GTP-binding protein 5 [K04392]
123062846: rac-like GTP-binding protein 2 [K04392]
123069356: rac-like GTP-binding protein 1 [K04392]
123077871: rac-like GTP-binding protein 1 [K04392]
123128393: rac-like GTP-binding protein 3 [K04392]
123131904: rac-like GTP-binding protein 6 [K04392]
123135883: rac-like GTP-binding protein 6 [K04392]
123138253: rac-like GTP-binding protein 3 [K04392]
123139099: rac-like GTP-binding protein 5 [K04392]
123139998: rac-like GTP-binding protein 2 [K04392]
123143403: rac-like GTP-binding protein 6 [K04392]
123145512: rac-like GTP-binding protein 3 [K04392]
123151214: rac-like GTP-binding protein 4 [K04392]
123162265: rac-like GTP-binding protein 4 [K04392]
123182549: rac-like GTP-binding protein 5 [K04392]
123182622: rac-like GTP-binding protein 2 [K04392]
123086338: clathrin heavy chain 1 [K04646]
123091708: clathrin heavy chain 1-like [K04646]
123096679: clathrin heavy chain 1-like isoform X1 [K04646]
123103216: clathrin heavy chain 1-like [K04646]
123111417: clathrin heavy chain 1-like isoform X1 [K04646]
123120507: clathrin heavy chain 1-like isoform X1 [K04646]
123043689: actin-related protein 2/3 complex subunit 5A-like [K05754]
123051557: actin-related protein 2/3 complex subunit 5A-like [K05754]
123187482: actin-related protein 2/3 complex subunit 5A-like [K05754]
123087612: actin-related protein 2/3 complex subunit 4 [K05755]
123114322: actin-related protein 2/3 complex subunit 4-like [K05755]
123123807: actin-related protein 2/3 complex subunit 4-like [K05755]
123090123: actin-related protein 2/3 complex subunit 3-like [K05756]
123101852: actin-related protein 2/3 complex subunit 3-like [K05756]
123149271: actin-related protein 2/3 complex subunit 3 [K05756]
123149274: uncharacterized protein LOC123149274 isoform X1 [K05756]
123157427: actin-related protein 2/3 complex subunit 3 [K05756]
123161723: actin-related protein 2/3 complex subunit 3-like [K05756]
123163845: actin-related protein 2/3 complex subunit 3-like isoform X1 [K05756]
123128992: actin-related protein 2/3 complex subunit 1B-like [K05757]
123128993: actin-related protein 2/3 complex subunit 1B-like [K05757]
123139870: actin-related protein 2/3 complex subunit 1B-like isoform X1 [K05757]
123146172: actin-related protein 2/3 complex subunit 1B-like [K05757]
123172721: actin-related protein 2/3 complex subunit 1B-like [K05757]
123175219: actin-related protein 2/3 complex subunit 1B-like [K05757]
123046136: actin-related protein 2/3 complex subunit 2B-like isoform X1 [K05758]
123054019: actin-related protein 2/3 complex subunit 2B-like [K05758]
123061625: actin-related protein 2/3 complex subunit 2A-like [K05758]
123070246: actin-related protein 2/3 complex subunit 2A-like [K05758]
123078693: actin-related protein 2/3 complex subunit 2A-like [K05758]
123189905: actin-related protein 2/3 complex subunit 2B-like [K05758]
123152071: DNA polymerase zeta processivity subunit-like [K13728]
123165436: DNA polymerase zeta processivity subunit-like [K13728]
123062644: actin-related protein 2 isoform X1 [K17260]
123071467: actin-related protein 2-like [K17260]
123079803: actin-related protein 2 [K17260]
123127605: actin-related protein 3 isoform X1 [K18584]
123137346: actin-related protein 3-like isoform X1 [K18584]
123144706: actin-related protein 3 isoform X1 [K18584]
123147474: actin-related protein 3-like [K18584]
123162128: actin-related protein 3-like [K18584]
123165209: actin-related protein 3-like isoform X1 [K18584]
